Lelliottia_amnigena_S47_bc47__testmultiplegenomes_RAST_fbamodel_SEED_model (TheMEMOLab/SalmonMicrobialGenomeAtlas_SMGA): Vitamin B6 metabolism
Organism: Lelliottia amnigena
13 reactions and 17 genes.
The model file names no subsystems; reactions are grouped by the subsystem or pathway that their identifiers have in BiGG, VMH, KEGG or MetaCyc, so a group may be only a fragment of its pathway.

reaction | equation | compartment | EC | gene rule | PMID
rxn04070_c0: pyridoxine 5'-phosphate synthase | 1-deoxy-D-xylulose5-phosphate + 3-Amino-2-oxopropyl phosphate => 2 H2O + Phosphate + H+ + Pyridoxine phosphate | cytosol_0 | 2.6.99.2 | Lelliottia_amnigena_S47_bc47__testmultiplegenomes.RAST.CDS.94 | -
rxn00209_c0: Pyridoxine 5-phosphate:oxygen oxidoreductase (deaminating) | O2 + Pyridoxine phosphate => Pyridoxal phosphate + H2O2 | cytosol_0 | 1.4.3.5 | Lelliottia_amnigena_S47_bc47__testmultiplegenomes.RAST.CDS.1799 | -
rxn00123_c0: pyridoxal-5'-phosphate phosphohydrolase | H2O + Pyridoxal phosphate => Phosphate + Pyridoxal | cytosol_0 | 3.1.3.74 | (Lelliottia_amnigena_S47_bc47__testmultiplegenomes.RAST.CDS.2532 or Lelliottia_amnigena_S47_bc47__testmultiplegenomes.RAST.CDS.2533) or (Lelliottia_amnigena_S47_bc47__testmultiplegenomes.RAST.CDS.4119 or Lelliottia_amnigena_S47_bc47__testmultiplegenomes.RAST.CDS.3835) or (Lelliottia_amnigena_S47_bc47__testmultiplegenomes.RAST.CDS.2828 or Lelliottia_amnigena_S47_bc47__testmultiplegenomes.RAST.CDS.2827) | -
rxn01249_c0: Pyridoxine:NADP+ 4-oxidoreductase | NADP + Pyridoxol <=> NADPH + H+ + Pyridoxal | cytosol_0 | 1.1.1.65 | Lelliottia_amnigena_S47_bc47__testmultiplegenomes.RAST.CDS.1726 | -
rxn00124_c0: ATP:pyridoxal 5'-phosphotransferase | ATP + Pyridoxal => ADP + Pyridoxal phosphate + H+ | cytosol_0 | 2.7.1.35 | Lelliottia_amnigena_S47_bc47__testmultiplegenomes.RAST.CDS.221 or Lelliottia_amnigena_S47_bc47__testmultiplegenomes.RAST.CDS.1797 | -
rxn01331_c0: D-erythrose 4-phosphate:NAD+ oxidoreductase | H2O + NAD + D-Erythrose4-phosphate => NADH + 2 H+ + 4-Phosphoerythronate | cytosol_0 | 1.2.1.72 | Lelliottia_amnigena_S47_bc47__testmultiplegenomes.RAST.CDS.4849 | -
rxn02939_c0: 4-phospho-D-erythronate:NAD+ 2-oxidoreductase | NAD + 4-Phosphoerythronate <=> NADH + H+ + 2-Oxo-3-hydroxy-4-phosphobutanoate | cytosol_0 | 1.1.1.290 | Lelliottia_amnigena_S47_bc47__testmultiplegenomes.RAST.CDS.277 | -
rxn03445_c0: O-Phospho-4-hydroxy-L-threonine:2-oxoglutarate aminotransferase | 2-Oxoglutarate + 4-(Phosphonooxy)-threonine <=> L-Glutamate + 2-Oxo-3-hydroxy-4-phosphobutanoate | cytosol_0 | 2.6.1.52 | Lelliottia_amnigena_S47_bc47__testmultiplegenomes.RAST.CDS.2289 or Lelliottia_amnigena_S47_bc47__testmultiplegenomes.RAST.CDS.2288 | -
rxn03951_c0: NAD-dependent threonine 4-phosphate dehydrogenase | NAD + 4-(Phosphonooxy)-threonine <=> NADH + H+ + 2-Amino-3-oxo-4-phosphonooxybutyrate | cytosol_0 | 1.1.1.262 | Lelliottia_amnigena_S47_bc47__testmultiplegenomes.RAST.CDS.3152 | -
rxn03446_c0: O-Phospho-4-hydroxy-L-threonine phospho-lyase (adding water) | H2O + 4-(Phosphonooxy)-threonine => Phosphate + 4-Hydroxy-L-threonine | cytosol_0 | 4.2.3.1 | Lelliottia_amnigena_S47_bc47__testmultiplegenomes.RAST.CDS.3193 | -
rxn01396_c0: ATP pyridoxine 5 phosphotransferase | ATP + Pyridoxol => ADP + H+ + Pyridoxine phosphate | cytosol_0 | 2.7.1.-, 2.7.1.35 | Lelliottia_amnigena_S47_bc47__testmultiplegenomes.RAST.CDS.221 or Lelliottia_amnigena_S47_bc47__testmultiplegenomes.RAST.CDS.1797 | -
rxn01807_c0: ATP:pyridoxal 5'-phosphotransferase | ATP + PM => ADP + H+ + Pyridoxamine phosphate | cytosol_0 | 2.7.1.35 | Lelliottia_amnigena_S47_bc47__testmultiplegenomes.RAST.CDS.221 or Lelliottia_amnigena_S47_bc47__testmultiplegenomes.RAST.CDS.1797 | -
rxn00208_c0: Pyridoxamine-5'-phosphate:oxygen oxidoreductase (deaminating) | H2O + O2 + Pyridoxamine phosphate => NH3 + Pyridoxal phosphate + H2O2 | cytosol_0 | 1.4.3.5 | Lelliottia_amnigena_S47_bc47__testmultiplegenomes.RAST.CDS.1799 | -

Genes: Lelliottia_amnigena_S47_bc47__testmultiplegenomes.RAST.CDS.94, Lelliottia_amnigena_S47_bc47__testmultiplegenomes.RAST.CDS.4849, Lelliottia_amnigena_S47_bc47__testmultiplegenomes.RAST.CDS.1799, Lelliottia_amnigena_S47_bc47__testmultiplegenomes.RAST.CDS.3152, Lelliottia_amnigena_S47_bc47__testmultiplegenomes.RAST.CDS.1726, Lelliottia_amnigena_S47_bc47__testmultiplegenomes.RAST.CDS.2532, Lelliottia_amnigena_S47_bc47__testmultiplegenomes.RAST.CDS.2533, Lelliottia_amnigena_S47_bc47__testmultiplegenomes.RAST.CDS.4119, Lelliottia_amnigena_S47_bc47__testmultiplegenomes.RAST.CDS.3835, Lelliottia_amnigena_S47_bc47__testmultiplegenomes.RAST.CDS.2828, Lelliottia_amnigena_S47_bc47__testmultiplegenomes.RAST.CDS.2827, Lelliottia_amnigena_S47_bc47__testmultiplegenomes.RAST.CDS.277, Lelliottia_amnigena_S47_bc47__testmultiplegenomes.RAST.CDS.221, Lelliottia_amnigena_S47_bc47__testmultiplegenomes.RAST.CDS.1797, Lelliottia_amnigena_S47_bc47__testmultiplegenomes.RAST.CDS.3193, Lelliottia_amnigena_S47_bc47__testmultiplegenomes.RAST.CDS.2289, Lelliottia_amnigena_S47_bc47__testmultiplegenomes.RAST.CDS.2288